L-proline degradation into L-glutamate in Hebeloma cylindrosporum

Class: Amino-acid degradation. Proteins placed by automatic annotation (unreviewed entries).

Sub-pathway: L-glutamate from L-proline
Step 2 of 2: L-glutamate gamma-semialdehyde dehydrogenase (EC 1.2.1.88). Genes: M413DRAFT_449405 (A0A0C3BX87)
  L-glutamate 5-semialdehyde + NAD(+) + H2O = L-glutamate + NADH + 2 H(+) [RHEA:30235]
